Protein translocation > mitochondrion > inner mitochondrion membrane presequence-dependent insertion system > membrane insertase (Oxa1)
Digitaria exilis, MapMan bin assignment (PLAZA 5.0)

Identifier: 23.2.5.1
Parent bin: Protein translocation > mitochondrion > inner mitochondrion membrane presequence-dependent insertion system

Genes assigned to this bin (4):
- Dexi9A01G0031120
- Dexi9A01G0049150
- Dexi9B01G0029990
- Dexi9B01G0048620
